Organism: Photorhabdus cinerea. Proteins placed by automatic annotation (unreviewed entries).

Sub-pathway: glycine from L-serine
Step 1 of 1: glycine hydroxymethyltransferase (EC 2.1.2.1). Genes: glyA (C5469_14810, A0A7X5QFF7)
  (6R)-5,10-methylene-5,6,7,8-tetrahydrofolate + glycine + H2O = (6S)-5,6,7,8-tetrahydrofolate + L-serine [RHEA:15481]

Pathway: glycine biosynthesis (amino-acid biosynthesis) in Photorhabdus cinerea.
